Transport in Altererythrobacter ishigakiensis NBRC 107699
Subsystem of EMBL GEMs Altererythrobacter ishigakiensis NBRC 107699, a genome-scale metabolic model of Altererythrobacter ishigakiensis NBRC 107699. It holds 58 reactions and 26 genes.
The model file names no subsystems; reactions are grouped by the subsystem or pathway that their identifiers have in BiGG, VMH, KEGG or MetaCyc, so a group may be only a fragment of its pathway.

reaction | equation | compartment | EC | gene rule | PMID
2PGLYCt6: 2 Phosphoglycolate transport inout via proton symport | H+ [extracellular space] + 2-Phosphoglycolate [extracellular space] ⇌ 2-Phosphoglycolate [cytosol] + H+ [cytosol] | several | - | - | -
ADNt2: Adenosine transport in via proton symport | Adenosine [extracellular space] + H+ [extracellular space] → Adenosine [cytosol] + H+ [cytosol] | several | - | WP_067601651.1 | -
ARBt2r: L-arabinose transport via proton symport | L-Arabinose [extracellular space] + H+ [extracellular space] ⇌ L-Arabinose [cytosol] + H+ [cytosol] | several | - | WP_067598728.1 | -
ASPt2r: L aspartate reversible transport via proton symport | L-Aspartate [extracellular space] + H+ [extracellular space] ⇌ L-Aspartate [cytosol] + H+ [cytosol] | several | - | WP_083984877.1 | -
BALAt2r: Beta Alanine transport in via proton symport | Beta-Alanine [extracellular space] + H+ [extracellular space] → Beta-Alanine [cytosol] + H+ [cytosol] | several | - | - | -
CD2t4: Cadminum transport out via antiport | Cadmium [cytosol] + H+ [extracellular space] + Potassium [extracellular space] → H+ [cytosol] + Potassium [cytosol] + Cadmium [extracellular space] | several | - | WP_067601465.1 | -
CEL6abc: Oligo-cellulose (6) transport via ABC system | ATP [cytosol] + H2O [cytosol] + Cellulose (n=6 repeating units) [extracellular space] → ADP [cytosol] + H+ [cytosol] + Phosphate [cytosol] + Cellulose (n=6 repeating units) [cytosol] | several | - | - | -
CHOLSabc_1: Choline sulfate transport in via ABC system | ATP [cytosol] + H2O [cytosol] + Choline sulfate [extracellular space] → ADP [cytosol] + H+ [cytosol] + Phosphate [cytosol] + Choline sulfate [cytosol] | several | - | - | -
CITt12: Citrate transport in via Ni complex | Citrate [extracellular space] + H+ [extracellular space] + Nickel [extracellular space] → Citrate [cytosol] + H+ [cytosol] + Nickel [cytosol] | several | - | - | -
CMPt6: CMP transport inout via proton symport | CMP [extracellular space] + H+ [extracellular space] ⇌ CMP [cytosol] + H+ [cytosol] | several | - | - | -
COBALTt5: Cobalt (Co+2) transport via diffusion (extracellular to cytoplasm) | Co2+ [cytosol] ⇌ Co2+ [extracellular space] | several | - | - | -
CYSTabc: L cystine transport via ABC system | ATP [cytosol] + H2O [cytosol] + L-Cystathionine [extracellular space] → ADP [cytosol] + L-Cystathionine [cytosol] + H+ [cytosol] + Phosphate [cytosol] | several | - | - | -
CYTDt2: Cytidine transport in via proton symport | Cytidine [extracellular space] + H+ [extracellular space] → Cytidine [cytosol] + H+ [cytosol] | several | - | WP_067601651.1 | -
DACTt3: Diacetyl transport out via proton antiport | H+ [extracellular space] + Diacetyl [cytosol] → H+ [cytosol] + Diacetyl [extracellular space] | several | - | - | -
DALAt2r: D-alanine transport via proton symport | D-Alanine [extracellular space] + H+ [extracellular space] ⇌ D-Alanine [cytosol] + H+ [cytosol] | several | - | WP_067601618.1 | -
DDCAt2pp: Dodecanoate transport via proton symport | Dodecanoate (n-C12:0) [periplasm] + H+ [periplasm] → Dodecanoate (n-C12:0) [cytosol] + H+ [cytosol] | several | - | WP_067596518.1 | -
DHAt: Dihydroxyacetone transport via facilitated diffusion | Dihydroxyacetone [extracellular space] ⇌ Dihydroxyacetone [cytosol] | several | - | - | -
DSERt2: D-serine transport via proton symport | H+ [extracellular space] + D-Serine [extracellular space] ⇌ H+ [cytosol] + D-Serine [cytosol] | several | - | WP_067601618.1 | -
DXYLUDtex: 1-deoxy-d-xyluose transport | 1-deoxy-D-xylulose [extracellular space] ⇌ 1-deoxy-D-xylulose [periplasm] | several | - | - | -
FEDCabc: Iron  III  dicitrate transport via ABC system | ATP [cytosol] + H2O [cytosol] + 2 Citrate [extracellular space] + Fe3+ [extracellular space] → ADP [cytosol] + 2 Citrate [cytosol] + Fe3+ [cytosol] + H+ [cytosol] + Phosphate [cytosol] | several | - | WP_067598340.1 | -
FOLt: Folate transport via proton simport | H+ [extracellular space] + Folate [extracellular space] ⇌ H+ [cytosol] + Folate [cytosol] | several | - | - | -
FRUpts: D-fructose transport via PEP:Pyr PTS | Phosphoenolpyruvate [cytosol] + D-Fructose [extracellular space] → D-Fructose 1-phosphate [cytosol] + Pyruvate [cytosol] | several | - | WP_067596838.1 | -
FRUt3: D-fructose transport in via proton symport (periplasm) | D-Fructose [periplasm] + H+ [periplasm] → D-Fructose [cytosol] + H+ [cytosol] | several | - | WP_067597813.1 | -
FUMt2r: Fumarate reversible transport via symport | Fumarate [extracellular space] + H+ [extracellular space] ⇌ Fumarate [cytosol] + H+ [cytosol] | several | - | WP_067597650.1 | -
GALURt2r: D-galacturonate transport via proton symport, reversible | D-Galacturonate [extracellular space] + H+ [extracellular space] ⇌ D-Galacturonate [cytosol] + H+ [cytosol] | several | - | WP_067597137.1 or WP_067600658.1 | -
GLCURt2r: D-glucuronate transport via proton symport, reversible | D-Glucuronate [extracellular space] + H+ [extracellular space] ⇌ D-Glucuronate [cytosol] + H+ [cytosol] | several | - | WP_067597137.1 or WP_067600658.1 | -
GLUCAN2abc: Glucan transport via ATP transporter | ATP [cytosol] + H2O [cytosol] + Beta-1,3/1,4-glucan (Barley, n=6, Glc beta1->3,4 Glc) [extracellular space] → ADP [cytosol] + H+ [cytosol] + Phosphate [cytosol] + Beta-1,3/1,4-glucan (Barley, n=6, Glc beta1->3,4 Glc) [cytosol] | several | - | - | -
GLUCANabc: Glucan transport via ATP transporter | ATP [cytosol] + H2O [cytosol] + Beta-1,3/1,4-glucan (Barley, n=4, Glc beta1->3,4 Glc) [extracellular space] → ADP [cytosol] + H+ [cytosol] + Phosphate [cytosol] + Beta-1,3/1,4-glucan (Barley, n=4, Glc beta1->3,4 Glc) [cytosol] | several | - | - | -
GLUt2r: L glutamate transport via proton symport  reversible | L-Glutamate [extracellular space] + H+ [extracellular space] ⇌ L-Glutamate [cytosol] + H+ [cytosol] | several | - | WP_067597650.1 or WP_083984877.1 | -
GLUt4: Na+/glutamate symport | L-Glutamate [extracellular space] + Sodium [extracellular space] → L-Glutamate [cytosol] + Sodium [cytosol] | several | - | WP_067597650.1 | -
GLYBt2r: Glycine betaine transport via proton symport, reversible | Glycine betaine [extracellular space] + H+ [extracellular space] ⇌ Glycine betaine [cytosol] + H+ [cytosol] | several | - | WP_067601837.1 | -
HDCAt2pp: Hexadecanoate transport via proton symport | H+ [periplasm] + Hexadecanoate (n-C16:0) [periplasm] → H+ [cytosol] + Hexadecanoate (n-C16:0) [cytosol] | several | - | WP_067600140.1 | -
HISt2r: L histidine reversible transport via proton symport | H+ [extracellular space] + L-Histidine [extracellular space] ⇌ H+ [cytosol] + L-Histidine [cytosol] | several | - | WP_083984622.1 | -
INSTt2: Inositol transport in via proton symport | H+ [extracellular space] + Myo-Inositol [extracellular space] ⇌ H+ [cytosol] + Myo-Inositol [cytosol] | several | - | - | -
LMN2abc: Laminoribiose transport via ABC-transporter | ATP [cytosol] + H2O [cytosol] + Laminaribiose [extracellular space] → ADP [cytosol] + H+ [cytosol] + Phosphate [cytosol] + Laminaribiose [cytosol] | several | - | - | -
MALt2r: L malate reversible transport via proton symport | H+ [extracellular space] + L-Malate [extracellular space] ⇌ H+ [cytosol] + L-Malate [cytosol] | several | - | WP_067597650.1 | -
MGt5: Magnesium transport in/out via permease (no H+) | Magnesium [extracellular space] → Magnesium [cytosol] | several | - | WP_067598663.1 | -
MNt2: Manganese transport in via proton symport | H+ [extracellular space] + Mn2+ [extracellular space] → H+ [cytosol] + Mn2+ [cytosol] | several | - | WP_067598026.1 | -
NAt3_2: Sodium proton antiporter (H:NA is 2) | Sodium [cytosol] + 2 H+ [extracellular space] → 2 H+ [cytosol] + Sodium [extracellular space] | several | - | WP_067599279.1 | -
NH4tpp_1: Ammonia ireversible transport (periplasm) | H+ [periplasm] + Ammonium [periplasm] → H+ [cytosol] + Ammonium [cytosol] | several | - | WP_067602345.1 | -
OCDCAt2pp: Octadecanoate transport via proton symport | H+ [periplasm] + Octadecanoate (n-C18:0) [periplasm] → H+ [cytosol] + Octadecanoate (n-C18:0) [cytosol] | several | - | WP_083984819.1 | -
OCDCEAt2pp: Octadecenoate transport via proton symport | H+ [periplasm] + Octadecenoate (n-C18:1) [periplasm] → H+ [cytosol] + Octadecenoate (n-C18:1) [cytosol] | several | - | WP_083984819.1 | -
PIabc: Phosphate transport via ABC system | ATP [cytosol] + H2O [cytosol] + Phosphate [extracellular space] → ADP [cytosol] + H+ [cytosol] + 2 Phosphate [cytosol] | several | 3.6.3.27 | WP_083984747.1 | -
RAFFINt2: Raffinose transport in via proton symport | H+ [extracellular space] + Raffinose [extracellular space] → H+ [cytosol] + Raffinose [cytosol] | several | - | - | -
SKMt2 | H+ [extracellular space] + Shikimate [extracellular space] ⇌ H+ [cytosol] + Shikimate [cytosol] | several | - | WP_067599703.1 | -
SO4t2: Sulfate transport in via proton symport | H+ [extracellular space] + Sulfate [extracellular space] → H+ [cytosol] + Sulfate [cytosol] | several | - | WP_067597772.1 or WP_067598304.1 | -
St: Sulfur diffusion | Sulfur [extracellular space] ⇌ Sulfur [cytosol] | several | - | none (spontaneous) | -
SULabc: Sulfate transport via ABC system | ATP [cytosol] + H2O [cytosol] + Sulfate [extracellular space] → ADP [cytosol] + H+ [cytosol] + Phosphate [cytosol] + Sulfate [cytosol] | several | 3.6.3.25 | WP_067597772.1 | -
THMDt2: Thymidine transport in via proton symport | H+ [extracellular space] + Thymidine [extracellular space] → H+ [cytosol] + Thymidine [cytosol] | several | - | WP_067601651.1 | -
TSULabc: Thiosulfate transport via ABC system | ATP [cytosol] + H2O [cytosol] + Thiosulfate [extracellular space] → ADP [cytosol] + H+ [cytosol] + Phosphate [cytosol] + Thiosulfate [cytosol] | several | 3.6.3.25 | WP_067597772.1 | -
TTDCAt2pp: Tetradecanoate transport via proton symport | H+ [periplasm] + Tetradecanoate (n-C14:0) [periplasm] → H+ [cytosol] + Tetradecanoate (n-C14:0) [cytosol] | several | - | WP_067596518.1 | -
XYL3abc: Xylotriose ABC transport | ATP [cytosol] + H2O [cytosol] + Xylotriose [extracellular space] → ADP [cytosol] + H+ [cytosol] + Phosphate [cytosol] + Xylotriose [cytosol] | several | - | - | -
XYLANabc: Oligo-xylan ABC transport | ATP [cytosol] + H2O [cytosol] + Xylan (4 backbone units, 1 glcur side chain) [extracellular space] → ADP [cytosol] + H+ [cytosol] + Phosphate [cytosol] + Xylan (4 backbone units, 1 glcur side chain) [cytosol] | several | - | - | -
XYLBabc: Xylobiose ABC transport | ATP [cytosol] + H2O [cytosol] + Xylobiose [extracellular space] → ADP [cytosol] + H+ [cytosol] + Phosphate [cytosol] + Xylobiose [cytosol] | several | - | - | -
CITt15: Citrate transport in via Zn complex | Citrate [extracellular space] + H+ [extracellular space] + Zinc [extracellular space] → Citrate [cytosol] + H+ [cytosol] + Zinc [cytosol] | several | - | - | -
ZN2t4: Zinc transport out via antiport | Zinc [cytosol] + H+ [extracellular space] + Potassium [extracellular space] → H+ [cytosol] + Potassium [cytosol] + Zinc [extracellular space] | several | - | WP_067601465.1 | -
Cuabc: Copper transport via ABC system | ATP [cytosol] + H2O [cytosol] + Cu2+ [extracellular space] → ADP [cytosol] + Cu2+ [cytosol] + H+ [cytosol] + Phosphate [cytosol] | several | 3.6.3.4 | WP_083984835.1 | -
Cut1: Copper export via ATPase | ATP [cytosol] + Cu2+ [cytosol] + H2O [cytosol] → ADP [cytosol] + H+ [cytosol] + Phosphate [cytosol] + Cu2+ [extracellular space] | several | 3.6.3.4 | WP_083984776.1 or WP_083984835.1 | -